One subsystem of AGORA2 Clostridium paraputrificum ERR1022469, a genome-scale metabolic model of Clostridium paraputrificum ERR1022469, version 2.01: 64 reactions and 73 genes.

1. 2,3-Cyclic UMP 3-nucleotidohydrolase, EC 3.1.4.16
   2,3-cyclic UMP(1-) + Water => 3-UMP(2-) + proton  (cytosol)
   Genes: ERR1022469.contigs.RAST.CDS.1588 or ERR1022469.contigs.RAST.CDS.3750
   MetaNetX MNXR34

2. 2,3-Cyclic CMP 3-nucleotidohydrolase, EC 3.1.4.16
   2,3-Cyclic CMP + Water => 3-cmp + proton  (cytosol)
   Genes: ERR1022469.contigs.RAST.CDS.3750 or ERR1022469.contigs.RAST.CDS.1588
   MetaNetX MNXR35

3. 2,3-Cyclic AMP 3-nucleotidohydrolase, EC 3.1.4.16
   2,3-Cyclic AMP + Water => 3-AMP(2-) + proton  (cytosol)
   Genes: ERR1022469.contigs.RAST.CDS.1588 or ERR1022469.contigs.RAST.CDS.3750
   MetaNetX MNXR36

4. 2,3-Cyclic GMP 3-nucleotidohydrolase, EC 3.1.4.16
   2,3-Cyclic GMP + Water => 3-GMP + proton  (cytosol)
   Genes: ERR1022469.contigs.RAST.CDS.3750 or ERR1022469.contigs.RAST.CDS.1588
   MetaNetX MNXR37

5. Adenylate Kinase, EC 2.7.4.3
   AMP + ATP <=> 2 ADP  (cytosol)
   Genes: ERR1022469.contigs.RAST.CDS.5919 or ERR1022469.contigs.RAST.CDS.1324
   Rhea 12976; KEGG R00127; MetaNetX MNXR95450

6. Adenylate Cyclase, EC 4.6.1.1
   ATP => 3,5-cyclic AMP(1-) + Diphosphate  (cytosol)
   Genes: (ERR1022469.contigs.RAST.CDS.1492 or ERR1022469.contigs.RAST.CDS.1144 or ERR1022469.contigs.RAST.CDS.957) or (ERR1022469.contigs.RAST.CDS.1144 or ERR1022469.contigs.RAST.CDS.957 or ERR1022469.contigs.RAST.CDS.1492)
   Rhea 15392; KEGG R00089; MetaNetX MNXR95444

7. ADPribose Diphosphatase, EC 3.6.1.13
   ADPribose + Water => AMP + 2 proton + alpha-D-Ribose 5-phosphate  (cytosol)
   Genes: ERR1022469.contigs.RAST.CDS.4827 or ERR1022469.contigs.RAST.CDS.6913 or ERR1022469.contigs.RAST.CDS.2993 or ERR1022469.contigs.RAST.CDS.2076
   MetaNetX MNXR95480

8. Adenylosuccinate Synthase, EC 6.3.4.4
   L-aspartate + GTP + IMP => N6-(1,2-Dicarboxyethyl)-AMP + GDP + 2 proton + hydrogenphosphate  (cytosol)
   Genes: ERR1022469.contigs.RAST.CDS.5545 or ERR1022469.contigs.RAST.CDS.2123
   Rhea 15756; KEGG R01135; MetaNetX MNXR95495

9. 3, 5-Bisphosphate Nucleotidase, EC 3.1.3.7, 3.1.3.97
   Water + adenosine 3,5-bismonophosphate(4-) => AMP + hydrogenphosphate  (cytosol)
   Rhea 10043; KEGG R00188; MetaNetX MNXR96321

10. ATPcytidine 5-Phosphotransferase, EC 2.7.1.213, 2.7.1.48
   ATP + Cytidine => ADP + CMP + proton  (cytosol)
   Genes: (ERR1022469.contigs.RAST.CDS.2398 or ERR1022469.contigs.RAST.CDS.7410) or (ERR1022469.contigs.RAST.CDS.4207 or ERR1022469.contigs.RAST.CDS.974 or ERR1022469.contigs.RAST.CDS.3135)
   Rhea 24677; KEGG R00513; MetaNetX MNXR97041

11. cytidine kinase (GTP), EC 2.7.1.213, 2.7.1.48
   Cytidine + GTP => CMP + GDP + proton  (cytosol)
   Genes: (ERR1022469.contigs.RAST.CDS.2398 or ERR1022469.contigs.RAST.CDS.7410) or (ERR1022469.contigs.RAST.CDS.974 or ERR1022469.contigs.RAST.CDS.3135 or ERR1022469.contigs.RAST.CDS.4207)
   Rhea 28165; KEGG R00517; MetaNetX MNXR97042

12. Cytidylate Kinase (CMP), EC 2.7.4.14, 2.7.4.25
   ATP + CMP <=> ADP + CDP  (cytosol)
   Genes: ERR1022469.contigs.RAST.CDS.5334 or ERR1022469.contigs.RAST.CDS.4447 or ERR1022469.contigs.RAST.CDS.3997
   Rhea 11603; KEGG R00512; MetaNetX MNXR97047

13. Nucleoside-Diphosphate Kinase (ATP:CDP), EC 2.7.4.6
   ATP + CDP <=> ADP + CTP  (cytosol)
   Genes: ERR1022469.contigs.RAST.CDS.2586 or ERR1022469.contigs.RAST.CDS.6077
   Rhea 25240; KEGG R00570; MetaNetX MNXR101936

14. dCTP deaminase, EC 3.5.4.13
   CTP + Water + proton => Ammonium + UTP  (cytosol)
   Genes: ERR1022469.contigs.RAST.CDS.1215
   MetaNetX MNXR82167

15. CTP Synthase (NH3), EC 6.3.4.2
   ATP + Ammonium + UTP => ADP + CTP + 2 proton + hydrogenphosphate  (cytosol)
   Genes: ERR1022469.contigs.RAST.CDS.369 or ERR1022469.contigs.RAST.CDS.3838
   Rhea 16600; KEGG R00571; MetaNetX MNXR96944

16. ribonucleoside-triphosphate reductase (CTP), EC 1.17.4.2
   CTP + Reduced thioredoxin => dCTP + Water + Oxidized thioredoxin  (cytosol)
   Genes: ERR1022469.contigs.RAST.CDS.3442 or ERR1022469.contigs.RAST.CDS.3790 or ERR1022469.contigs.RAST.CDS.3545 or ERR1022469.contigs.RAST.CDS.3247
   KEGG R02022; MetaNetX MNXR104076

17. dCTP deaminase, EC 3.5.4.13
   dCTP + Water + proton => dUTP + Ammonium  (cytosol)
   Genes: ERR1022469.contigs.RAST.CDS.1215
   Rhea 22683; KEGG R02325; MetaNetX MNXR97201

18. Nucleoside-Diphosphate Kinase (ATP:dUDP), EC 2.7.4.6
   ATP + dUDP <=> ADP + dUTP  (cytosol)
   Genes: ERR1022469.contigs.RAST.CDS.6077 or ERR1022469.contigs.RAST.CDS.2586
   Rhea 28585; KEGG R02331; MetaNetX MNXR101938

19. Nucleoside-Diphosphate Kinase (ATP:dCDP), EC 2.7.4.6
   ATP + dCDP <=> ADP + dCTP  (cytosol)
   Genes: ERR1022469.contigs.RAST.CDS.6077 or ERR1022469.contigs.RAST.CDS.2586
   Rhea 27681; KEGG R02326; MetaNetX MNXR101939

20. UTPcytidine 5-phosphotransferase, EC 2.7.1.48
   Cytidine + UTP => CMP + proton + UDP  (cytosol)
   Genes: (ERR1022469.contigs.RAST.CDS.7410 or ERR1022469.contigs.RAST.CDS.2398) or (ERR1022469.contigs.RAST.CDS.4207 or ERR1022469.contigs.RAST.CDS.974 or ERR1022469.contigs.RAST.CDS.3135)
   MetaNetX MNXR73672

21. Nucleoside-Diphosphate Kinase (ATP:UDP), EC 2.7.4.6
   ATP + UDP <=> ADP + UTP  (cytosol)
   Genes: ERR1022469.contigs.RAST.CDS.6077 or ERR1022469.contigs.RAST.CDS.2586
   Rhea 25101; KEGG R00156; MetaNetX MNXR101935

22. ribonucleoside-triphosphate reductase (UTP), EC 1.17.4.2
   Reduced thioredoxin + UTP => dUTP + Water + Oxidized thioredoxin  (cytosol)
   Genes: ERR1022469.contigs.RAST.CDS.3442 or ERR1022469.contigs.RAST.CDS.3790 or ERR1022469.contigs.RAST.CDS.3545 or ERR1022469.contigs.RAST.CDS.3247
   KEGG R02023; MetaNetX MNXR104079

23. Ribonucleoside-Diphosphate Reductase (CDP), EC 1.17.4.1
   CDP + Reduced thioredoxin => dCDP + Water + Oxidized thioredoxin  (cytosol)
   Genes: (ERR1022469.contigs.RAST.CDS.5944 or ERR1022469.contigs.RAST.CDS.1299) or (ERR1022469.contigs.RAST.CDS.1300 or ERR1022469.contigs.RAST.CDS.5943)
   KEGG R02024; MetaNetX MNXR104064

24. Cytidylate Kinase (dCMP), EC 2.7.4.13, 2.7.4.14, 2.7.4.25
   ATP + dCMP <=> ADP + dCDP  (cytosol)
   Genes: ERR1022469.contigs.RAST.CDS.5334 or ERR1022469.contigs.RAST.CDS.3997 or ERR1022469.contigs.RAST.CDS.4447
   Rhea 25097; KEGG R01665; MetaNetX MNXR97053

25. Deoxyuridine Kinase (ATP:Deoxyuridine), EC 2.7.1.145, 2.7.1.21
   ATP + Deoxyuridine => ADP + dUMP + proton  (cytosol)
   Genes: ERR1022469.contigs.RAST.CDS.373 or ERR1022469.contigs.RAST.CDS.1525
   Rhea 28209; KEGG R02099; MetaNetX MNXR97817

26. Thymidylate Synthase, EC 2.1.1.45
   dUMP + 5,10-Methylenetetrahydrofolate => 7,8-Dihydrofolate + dTMP  (cytosol)
   Genes: ERR1022469.contigs.RAST.CDS.4937 or ERR1022469.contigs.RAST.CDS.676
   KEGG R02101; MetaNetX MNXR104889

27. DTMP Kinase, EC 2.7.4.12, 2.7.4.13, 2.7.4.9
   ATP + dTMP => ADP + dTDP  (cytosol)
   Genes: ERR1022469.contigs.RAST.CDS.133 or ERR1022469.contigs.RAST.CDS.3940
   Rhea 13520; KEGG R02094; MetaNetX MNXR97804

28. Nucleoside-Diphosphate Kinase (ATP:dTDP), EC 2.7.4.6
   ATP + dTDP <=> ADP + dTTP  (cytosol)
   Genes: ERR1022469.contigs.RAST.CDS.2586 or ERR1022469.contigs.RAST.CDS.6077
   Rhea 27685; KEGG R02093; MetaNetX MNXR101937

29. Deoxyuridine Phosphorylase, EC 2.4.2.1, 2.4.2.2, 2.4.2.3, 2.4.2.4
   Deoxyuridine + hydrogenphosphate <=> 2-Deoxy-D-ribose 1-phosphate + uracil  (cytosol)
   Genes: (ERR1022469.contigs.RAST.CDS.3904 or ERR1022469.contigs.RAST.CDS.3221 or ERR1022469.contigs.RAST.CDS.1493 or ERR1022469.contigs.RAST.CDS.5472 or ERR1022469.contigs.RAST.CDS.5479) or (ERR1022469.contigs.RAST.CDS.4831 or ERR1022469.contigs.RAST.CDS.3360)
   Rhea 22827; KEGG R02484; MetaNetX MNXR97818

30. IMP Dehydrogenase, EC 1.1.1.205
   Water + IMP + Nicotinamide adenine dinucleotide => proton + Nicotinamide adenine dinucleotide - reduced + Xanthosine 5-phosphate  (cytosol)
   Genes: ERR1022469.contigs.RAST.CDS.7100 or ERR1022469.contigs.RAST.CDS.4897 or ERR1022469.contigs.RAST.CDS.6526 or ERR1022469.contigs.RAST.CDS.4530 or ERR1022469.contigs.RAST.CDS.457
   Rhea 11711; KEGG R01130; MetaNetX MNXR100830

31. GMP Synthase, EC 6.3.5.2
   ATP + L-glutamine + Water + Xanthosine 5-phosphate => AMP + L-glutamate + GMP + 2 proton + Diphosphate  (cytosol)
   Genes: ERR1022469.contigs.RAST.CDS.4529 or ERR1022469.contigs.RAST.CDS.456
   Rhea 11683; KEGG R01231; MetaNetX MNXR100384

32. Guanylate Kinase (GMP:ATP), EC 2.7.4.8
   ATP + GMP <=> ADP + GDP  (cytosol)
   Genes: ERR1022469.contigs.RAST.CDS.7379 or ERR1022469.contigs.RAST.CDS.5685
   Rhea 20783; KEGG R00332; MetaNetX MNXR100144

33. guanylate kinase (GMPdATP), EC 2.7.4.8
   dATP + GMP <=> dADP + GDP  (cytosol)
   Genes: ERR1022469.contigs.RAST.CDS.7379 or ERR1022469.contigs.RAST.CDS.5685
   MetaNetX MNXR69139

34. Nucleoside-Diphosphate Kinase (ATP:dADP), EC 2.7.4.6
   ATP + dADP <=> ADP + dATP  (cytosol)
   Genes: ERR1022469.contigs.RAST.CDS.6077 or ERR1022469.contigs.RAST.CDS.2586
   Rhea 27677; KEGG R01137; MetaNetX MNXR101940

35. ATP:AMP Phosphotransferase Ec:2.7.4.11
   ATP + dAMP(2-) <=> ADP + dADP  (cytosol)
   Genes: ERR1022469.contigs.RAST.CDS.5919 or ERR1022469.contigs.RAST.CDS.1324
   MetaNetX MNXR68634

36. 5-Nucleotidase (GMP), EC 3.1.3.5
   GMP + Water => Guanosine + hydrogenphosphate  (cytosol)
   Genes: ERR1022469.contigs.RAST.CDS.4209
   Rhea 27717; KEGG R01227; MetaNetX MNXR100381

37. Guanosine ribohydrolase, EC 3.2.2.1
   Guanosine + Water => Guanine + D-ribose  (cytosol)
   Genes: ERR1022469.contigs.RAST.CDS.6708
   MetaNetX MNXR69180

38. 5-Nucleotidase (XMP), EC 3.1.3.5
   Water + Xanthosine 5-phosphate => hydrogenphosphate + xanthosine  (cytosol)
   Genes: ERR1022469.contigs.RAST.CDS.4209
   Rhea 28533; KEGG R02719; MetaNetX MNXR102029

39. Purine-Nucleoside Phosphorylase (Xanthosine), EC 2.4.2.-, 2.4.2.1
   hydrogenphosphate + xanthosine <=> alpha-D-Ribose 1-phosphate + Xanthine  (cytosol)
   Genes: ERR1022469.contigs.RAST.CDS.5479 or ERR1022469.contigs.RAST.CDS.5472 or ERR1022469.contigs.RAST.CDS.3221 or ERR1022469.contigs.RAST.CDS.1493 or ERR1022469.contigs.RAST.CDS.3904
   Rhea 27641; KEGG R02297; MetaNetX MNXR103349

40. Purine-Nucleoside Phosphorylase (Adenosine), EC 2.4.2.1
   Adenosine + hydrogenphosphate <=> Adenine + alpha-D-Ribose 1-phosphate  (cytosol)
   Genes: ERR1022469.contigs.RAST.CDS.5479 or ERR1022469.contigs.RAST.CDS.5472 or ERR1022469.contigs.RAST.CDS.1493 or ERR1022469.contigs.RAST.CDS.3221 or ERR1022469.contigs.RAST.CDS.3904
   Rhea 27645; KEGG R01561; MetaNetX MNXR103343

41. adenine deaminase, EC 3.5.4.2
   Adenine + Water + proton => Hypoxanthine + Ammonium  (cytosol)
   Genes: ERR1022469.contigs.RAST.CDS.2431 or ERR1022469.contigs.RAST.CDS.2792 or ERR1022469.contigs.RAST.CDS.2751 or ERR1022469.contigs.RAST.CDS.5502
   Rhea 23691; KEGG R01244; MetaNetX MNXR95443

42. hypoxanthine dehydrogenase, EC 1.17.1.4
   Water + Hypoxanthine + Nicotinamide adenine dinucleotide => proton + Nicotinamide adenine dinucleotide - reduced + Xanthine  (cytosol)
   Genes: (ERR1022469.contigs.RAST.CDS.5129 or ERR1022469.contigs.RAST.CDS.6018 or ERR1022469.contigs.RAST.CDS.5126) or ERR1022469.contigs.RAST.CDS.5127 or (ERR1022469.contigs.RAST.CDS.6018 or ERR1022469.contigs.RAST.CDS.5128)
   Rhea 24673; KEGG R01768; MetaNetX MNXR100747

43. Xanthosine hydrolase, EC 3.2.2.8
   Water + xanthosine => D-ribose + Xanthine  (cytosol)
   Genes: ERR1022469.contigs.RAST.CDS.6708
   MetaNetX MNXR70077

44. Inosine hydrolase, EC 3.2.2.8
   Water + Inosine => Hypoxanthine + D-ribose  (cytosol)
   Genes: ERR1022469.contigs.RAST.CDS.6708
   MetaNetX MNXR69281

45. Nucleoside-Diphosphate Kinase (ATP:GDP), EC 2.7.4.6
   ATP + GDP <=> ADP + GTP  (cytosol)
   Genes: ERR1022469.contigs.RAST.CDS.2586 or ERR1022469.contigs.RAST.CDS.6077
   Rhea 27689; KEGG R00330; MetaNetX MNXR96119

46. 5-Nucleotidase (AMP), EC 3.1.3.5
   AMP + Water => Adenosine + hydrogenphosphate  (cytosol)
   Genes: ERR1022469.contigs.RAST.CDS.4209
   Rhea 29378; KEGG R00183; MetaNetX MNXR102037

47. Ribonucleoside-Diphosphate Reductase (ADP), EC 1.17.4.1
   ADP + Reduced thioredoxin => dADP + Water + Oxidized thioredoxin  (cytosol)
   Genes: (ERR1022469.contigs.RAST.CDS.5944 or ERR1022469.contigs.RAST.CDS.1299) or (ERR1022469.contigs.RAST.CDS.5943 or ERR1022469.contigs.RAST.CDS.1300)
   KEGG R02017; MetaNetX MNXR104060

48. Ribonucleoside-Diphosphate Reductase (GDP), EC 1.17.4.1
   GDP + Reduced thioredoxin => dGDP + Water + Oxidized thioredoxin  (cytosol)
   Genes: (ERR1022469.contigs.RAST.CDS.1299 or ERR1022469.contigs.RAST.CDS.5944) or (ERR1022469.contigs.RAST.CDS.5943 or ERR1022469.contigs.RAST.CDS.1300)
   KEGG R02019; MetaNetX MNXR104062

49. Deoxyguanylate Kinase (dGMP:ATP), EC 2.7.4.12, 2.7.4.13, 2.7.4.8
   ATP + dGMP <=> ADP + dGDP  (cytosol)
   Genes: ERR1022469.contigs.RAST.CDS.5685 or ERR1022469.contigs.RAST.CDS.7379
   Rhea 12700; KEGG R02090; MetaNetX MNXR97320

50. Nucleoside-Diphosphate Kinase (ATP:dGDP), EC 2.7.4.6
   ATP + dGDP <=> ADP + dGTP  (cytosol)
   Genes: ERR1022469.contigs.RAST.CDS.2586 or ERR1022469.contigs.RAST.CDS.6077
   Rhea 27693; KEGG R01857; MetaNetX MNXR96118

51. Nucleoside triphosphate tripolyhydrolase, EC 3.1.5.1
   dGTP + Water => Deoxyguanosine + triphosphate(5-)  (cytosol)
   Genes: ERR1022469.contigs.RAST.CDS.4646 or ERR1022469.contigs.RAST.CDS.3628
   MetaNetX MNXR69563

52. ATP:Deoxyguanosine 5-Phosphotransferase, EC 2.7.1.113
   ATP + Deoxyguanosine => ADP + dGMP + proton  (cytosol)
   Genes: ERR1022469.contigs.RAST.CDS.1656 and ERR1022469.contigs.RAST.CDS.1656
   MetaNetX MNXR1527

53. 5-Nucleotidase (dGMP), EC 3.1.3.5, 3.1.3.89
   dGMP + Water => Deoxyguanosine + hydrogenphosphate  (cytosol)
   Genes: ERR1022469.contigs.RAST.CDS.4209
   Rhea 29382; KEGG R01968; MetaNetX MNXR102038

54. adenylate kinase (Inorganic triphosphate), EC 2.7.4.3
   AMP + triphosphate(5-) <=> ADP + Diphosphate  (cytosol)
   Genes: ERR1022469.contigs.RAST.CDS.5919 or ERR1022469.contigs.RAST.CDS.1324
   MetaNetX MNXR480

55. Ribonucleoside-Diphosphate Reductase (UDP), EC 1.17.4.1
   Reduced thioredoxin + UDP => dUDP + Water + Oxidized thioredoxin  (cytosol)
   Genes: (ERR1022469.contigs.RAST.CDS.1299 or ERR1022469.contigs.RAST.CDS.5944) or (ERR1022469.contigs.RAST.CDS.5943 or ERR1022469.contigs.RAST.CDS.1300)
   KEGG R02018; MetaNetX MNXR104066

56. ribonucleoside-triphosphate reductase (ATP), EC 1.17.4.2
   ATP + Reduced thioredoxin => dATP + Water + Oxidized thioredoxin  (cytosol)
   Genes: ERR1022469.contigs.RAST.CDS.3247 or ERR1022469.contigs.RAST.CDS.3545 or ERR1022469.contigs.RAST.CDS.3790 or ERR1022469.contigs.RAST.CDS.3442
   KEGG R02014; MetaNetX MNXR104070

57. ribonucleoside-triphosphate reductase (GTP), EC 1.17.4.2
   GTP + Reduced thioredoxin => dGTP + Water + Oxidized thioredoxin  (cytosol)
   Genes: ERR1022469.contigs.RAST.CDS.3247 or ERR1022469.contigs.RAST.CDS.3545 or ERR1022469.contigs.RAST.CDS.3790 or ERR1022469.contigs.RAST.CDS.3442
   KEGG R02020; MetaNetX MNXR104073

58. Sulfate Adenylyltransferase, EC 2.7.7.4
   ATP + proton + sulfate => 5-adenylyl sulfate(2-) + Diphosphate  (cytosol)
   Genes: ERR1022469.contigs.RAST.CDS.4274 or ERR1022469.contigs.RAST.CDS.4273
   KEGG R00529; MetaNetX MNXR104240

59. Thymidine Kinase (ATP:Thymidine), EC 2.7.1.145, 2.7.1.21
   ATP + Thymidine => ADP + dTMP + proton  (cytosol)
   Genes: ERR1022469.contigs.RAST.CDS.1525 or ERR1022469.contigs.RAST.CDS.373
   KEGG R01567; MetaNetX MNXR104885

60. ITPcytidine 5-phosphotransferase, EC 2.7.4.14
   Cytidine + ITP(3-) => CMP + proton + IDP(3-)  (cytosol)
   Genes: ERR1022469.contigs.RAST.CDS.5334 or ERR1022469.contigs.RAST.CDS.3997 or ERR1022469.contigs.RAST.CDS.4447
   MetaNetX MNXR73711

61. Nucleoside-Diphosphate Kinase (ATP:IDP), EC 2.7.4.6
   ATP + IDP(3-) <=> ADP + ITP(3-)  (cytosol)
   Genes: ERR1022469.contigs.RAST.CDS.2586 or ERR1022469.contigs.RAST.CDS.6077
   Rhea 30350; KEGG R00722; MetaNetX MNXR101941

62. Deoxyadenosine Deaminase, EC 3.5.4.4
   2-deoxyadenosine + Water + proton => Deoxyinosine + Ammonium  (cytosol)
   Genes: ERR1022469.contigs.RAST.CDS.4423
   Rhea 28193; KEGG R02556; MetaNetX MNXR97076

63. Deoxyadenosine Kinase, EC 2.7.1.145, 2.7.1.74, 2.7.1.76
   ATP + 2-deoxyadenosine => ADP + dAMP(2-) + proton  (cytosol)
   Genes: ERR1022469.contigs.RAST.CDS.1656 and ERR1022469.contigs.RAST.CDS.1656
   Rhea 23455; KEGG R02089; MetaNetX MNXR97079

64. 5-Nucleotidase (dAMP), EC 3.1.3.5, 3.1.3.89
   dAMP(2-) + Water => 2-deoxyadenosine + hydrogenphosphate  (cytosol)
   Genes: ERR1022469.contigs.RAST.CDS.4209
   Rhea 29374; KEGG R02088; MetaNetX MNXR102036

Genes: ERR1022469.contigs.RAST.CDS.1588, ERR1022469.contigs.RAST.CDS.3750, ERR1022469.contigs.RAST.CDS.2431, ERR1022469.contigs.RAST.CDS.2792, ERR1022469.contigs.RAST.CDS.2751, ERR1022469.contigs.RAST.CDS.5502, ERR1022469.contigs.RAST.CDS.5919, ERR1022469.contigs.RAST.CDS.1324, ERR1022469.contigs.RAST.CDS.1492, ERR1022469.contigs.RAST.CDS.1144, ERR1022469.contigs.RAST.CDS.957, ERR1022469.contigs.RAST.CDS.4827, ERR1022469.contigs.RAST.CDS.6913, ERR1022469.contigs.RAST.CDS.2993, ERR1022469.contigs.RAST.CDS.2076, ERR1022469.contigs.RAST.CDS.5545, ERR1022469.contigs.RAST.CDS.2123, ERR1022469.contigs.RAST.CDS.369, ERR1022469.contigs.RAST.CDS.3838, ERR1022469.contigs.RAST.CDS.2398, ERR1022469.contigs.RAST.CDS.7410, ERR1022469.contigs.RAST.CDS.4207, ERR1022469.contigs.RAST.CDS.974, ERR1022469.contigs.RAST.CDS.3135, ERR1022469.contigs.RAST.CDS.5334, ERR1022469.contigs.RAST.CDS.3997, ERR1022469.contigs.RAST.CDS.4447, ERR1022469.contigs.RAST.CDS.4423, ERR1022469.contigs.RAST.CDS.1656, ERR1022469.contigs.RAST.CDS.1215, ERR1022469.contigs.RAST.CDS.5685, ERR1022469.contigs.RAST.CDS.7379, ERR1022469.contigs.RAST.CDS.133, ERR1022469.contigs.RAST.CDS.3940, ERR1022469.contigs.RAST.CDS.373, ERR1022469.contigs.RAST.CDS.1525, ERR1022469.contigs.RAST.CDS.3904, ERR1022469.contigs.RAST.CDS.3221, ERR1022469.contigs.RAST.CDS.1493, ERR1022469.contigs.RAST.CDS.5472, ERR1022469.contigs.RAST.CDS.5479, ERR1022469.contigs.RAST.CDS.4831, ERR1022469.contigs.RAST.CDS.3360, ERR1022469.contigs.RAST.CDS.4529, ERR1022469.contigs.RAST.CDS.456, ERR1022469.contigs.RAST.CDS.6708, ERR1022469.contigs.RAST.CDS.5129, ERR1022469.contigs.RAST.CDS.6018, ERR1022469.contigs.RAST.CDS.5126, ERR1022469.contigs.RAST.CDS.5127, ERR1022469.contigs.RAST.CDS.5128, ERR1022469.contigs.RAST.CDS.7100, ERR1022469.contigs.RAST.CDS.4897, ERR1022469.contigs.RAST.CDS.6526, ERR1022469.contigs.RAST.CDS.4530, ERR1022469.contigs.RAST.CDS.457, ERR1022469.contigs.RAST.CDS.2586, ERR1022469.contigs.RAST.CDS.6077, ERR1022469.contigs.RAST.CDS.4209, ERR1022469.contigs.RAST.CDS.4646, ERR1022469.contigs.RAST.CDS.3628, ERR1022469.contigs.RAST.CDS.5944, ERR1022469.contigs.RAST.CDS.1299, ERR1022469.contigs.RAST.CDS.5943, ERR1022469.contigs.RAST.CDS.1300, ERR1022469.contigs.RAST.CDS.3247, ERR1022469.contigs.RAST.CDS.3545, ERR1022469.contigs.RAST.CDS.3790, ERR1022469.contigs.RAST.CDS.3442, ERR1022469.contigs.RAST.CDS.4274, ERR1022469.contigs.RAST.CDS.4273, ERR1022469.contigs.RAST.CDS.4937, ERR1022469.contigs.RAST.CDS.676

Subsystem: Nucleotide interconversion